MapMan bin: DNA damage response > DNA damage sensing and signalling > DNA damage checkpoint activation > 9-1-1 complex recruiting factor (RAD17)
Species: Carica papaya
Database: MapMan bin assignment (PLAZA 5.0)
Identifier: 14.1.3.3
Parent bin: DNA damage response > DNA damage sensing and signalling > DNA damage checkpoint activation

Genes assigned to this bin (1):
- Cpa.g.sc6.285
